A KEGG organism pathway
Organism: Salinibacterium sp. dk2585 (Prokaryotes > Bacteria > Actinomycetota > Salinibacterium)
Derived from the reference map by orthology, which does not show that the pathway is active here.

## Reactions
- 2-Oxo-3-hydroxy-4-phosphobutanoate <=> O-Phospho-4-hydroxy-L-threonine. O-Phospho-4-hydroxy-L-threonine + 2-Oxoglutarate <=> 2-Oxo-3-hydroxy-4-phosphobutanoate + L-Glutamate (R05085, EC 2.6.1.52). Catalysed by phosphoserine aminotransferase: FVA74_11800.
- D-Ribose 5-phosphate + D-Glyceraldehyde 3-phosphate + L-Glutamine => Pyridoxal phosphate. D-Ribose 5-phosphate + D-Glyceraldehyde 3-phosphate + L-Glutamine <=> Pyridoxal phosphate + L-Glutamate + 3 H2O + Orthophosphate (R10089, EC 4.3.3.6). Catalysed by pyridoxal 5'-phosphate synthase pdxS subunit: pdxS (FVA74_06680); pyridoxal 5'-phosphate synthase pdxT subunit: pdxT (FVA74_06675).
- O-Phospho-4-hydroxy-L-threonine => 4-Hydroxy-L-threonine. O-Phospho-4-hydroxy-L-threonine + H2O <=> 4-Hydroxy-L-threonine + Orthophosphate (R05086, EC 4.2.3.1). Catalysed by threonine synthase: FVA74_09380.
- Pyridoxal => Pyridoxal phosphate. ATP + Pyridoxal <=> ADP + Pyridoxal phosphate (R00174, EC 2.7.1.35). Catalysed by pyridoxine kinase: pdxY (FVA74_06690).
- Pyridoxine => Pyridoxine phosphate. ATP + Pyridoxine <=> ADP + Pyridoxine phosphate (R01909, EC 2.7.1.35). Catalysed by pyridoxine kinase: pdxY.
- Pyridoxamine => Pyridoxamine phosphate. ATP + Pyridoxamine <=> ADP + Pyridoxamine phosphate (R02493, EC 2.7.1.35). Catalysed by pyridoxine kinase: pdxY.

The pathway described above: Vitamin B6 metabolism - Salinibacterium sp. dk2585
KEGG pathway sald00750
Class: Metabolism > Metabolism of cofactors and vitamins

## Modules complete in this genome
- Pyridoxal phosphate biosynthesis, R5P + glyceraldehyde-3P + glutamine => pyridoxal-P (M00916)
